# Plant reproduction > gametogenesis > E3 ubiquitin protein ligase (RHF)

Organism: Spirodela polyrhiza
Source: MapMan bin assignment (MapMan store resource 545)

Genes assigned to this bin (2):
- spipo9g0007900
- spipo0g0111000

Identifier: 28.2.1
Parent bin: Plant reproduction > gametogenesis
